Organism: Nelumbo nucifera
Source: SacredlotusCyc enzyme list, placed on PMN pathways by enzyme name (computationally predicted pathway/genome database)

Steps:
1. 3-(4-hydroxyphenyl)pyruvate + dioxygen => CO2 + homogentisate (EC 1.13.11.27)
   enzyme: 4-hydroxyphenylpyruvate dioxygenase, encoded by LOC104609470
2. all-trans-nonaprenyl diphosphate + homogentisate + H+ => 2-methyl-6-all-trans-nonaprenyl-1,4-benzoquinol + CO2 + diphosphate (EC 2.5.1.117)
   enzyme: homogentisate solanyltransferase, encoded by LOC104587810, LOC104608720, LOC104597646
3. S-adenosyl-L-methionine + 2-methyl-6-all-trans-nonaprenyl-1,4-benzoquinol => plastoquinol-9 + S-adenosyl-L-homocysteine + H+ (EC 2.1.1.295)
   enzyme: 2-methyl-6-solanyl-1,4-benzoquinone methyltransferase, encoded by LOC104612757, LOC104613253

Genes (6): LOC104609470, LOC104587810, LOC104608720, LOC104597646, LOC104612757, LOC104613253

This is the pathway plastoquinol-9 biosynthesis I

Identifier: PWY-1581
Synonyms: plastoquinone biosynthesis I; plastoquinone-9 biosynthesis I; plastoquinol biosynthesis I
Pathway class: Plastoquinol Biosynthesis
Part of: superpathway of plastoquinol biosynthesis
Evidence in the reference record: computational, experimental
References: PMID 11959123, 20400515

Summary (from the reference record of this pathway):
Plastoquinone, like ubiquinone, is a benzoquinone electron carrier. Plastoquinone is a member of the photosynthetic electron transport chain and is also a cofactor involved in the desaturation of phytoene in the synthesis of carotenoid, a photosynthetic pigment. It is found in higher plants, cyanobacteria and red, brown and green algae. Plastoquinone was isolated originally in in 1946 from alfalfa, but was not identified at the time. It was rediscovered in 1959 and its structure described in the same year (see [PMID 7022156]). The pathway for the biosynthesis of plastoquinone in plants starts with 3-(4-hydroxyphenyl)pyruvate, which is converted to homogentisate. homogentisate is a branching point in the formation of plastoquinones and tocopherols. The committed step in plastoquinone biosynthesis is condensation of homogentisate and all-trans-nonaprenyl diphosphate, which is catalyzed by homogentisate solanyltransferase. A different enzyme (homogentisate phytyltransferase) catalyzes the condensation of homogentisate with phytyl diphosphate, the committed step for biosynthesis of tocopherols (see vitamin E biosynthesis (tocopherols)). There is some indication that the pathway for plastoquinone biosynthesis in cyanobacteria may be different than that of plants. Inactivation of the cyanobacterial MONOMER-13901, which catalyzes the conversion of 3-(4-hydroxyphenyl)pyruvate to homogentisate, while abolishing tocopherol biosynthesis, had no effect on the synthesis of plastoquinone [PMID 12123828]. This finding suggests that plastoquinone may be synthesized in cyanobacteria by a different pathway. However, such an alternative pathway has not been described.
